Pathway: Aminoacyl-tRNA biosynthesis - Limnospira indica
KEGG pathway lix00970
Organism: Limnospira indica (Prokaryotes > Bacteria > Cyanobacteriota > Limnospira)
Projected from a reference pathway through KEGG orthologs, so not all of it need apply to this organism.
Only part of this genome's gene assignments is listed here.
Class: Genetic Information Processing > Translation

Reactions:
L-Alanine => L-Alanyl-tRNA. ATP + L-Alanine + tRNA(Ala) <=> AMP + Diphosphate + L-Alanyl-tRNA (R03038, EC 6.1.1.7). Catalysed by alanyl-tRNA synthetase: alaS (H2674_19020).
L-Arginine => L-Arginyl-tRNA(Arg). ATP + L-Arginine + tRNA(Arg) <=> AMP + Diphosphate + L-Arginyl-tRNA(Arg) (R03646, EC 6.1.1.19). Catalysed by arginyl-tRNA synthetase: argS (H2674_16860).
L-Asparagine => L-Asparaginyl-tRNA(Asn). ATP + L-Asparagine + tRNA(Asn) <=> AMP + Diphosphate + L-Asparaginyl-tRNA(Asn) (R03648, EC 6.1.1.22). Catalysed by asparaginyl-tRNA synthetase: asnS (H2674_26775).
L-Asparaginyl-tRNA(Asn) => L-Aspartyl-tRNA(Asn). L-Asparaginyl-tRNA(Asn) + L-Glutamate + Orthophosphate + ADP <=> L-Aspartyl-tRNA(Asn) + L-Glutamine + ATP + H2O (R04212, EC 6.3.5.6). Catalysed by aspartyl-tRNA(Asn)/glutamyl-tRNA(Gln) amidotransferase subunit A: gatA (H2674_03870); aspartyl-tRNA(Asn)/glutamyl-tRNA(Gln) amidotransferase subunit B: gatB (H2674_03000); aspartyl-tRNA(Asn)/glutamyl-tRNA(Gln) amidotransferase subunit C: gatC (H2674_19915).
Glutaminyl-tRNA => L-Glutamyl-tRNA(Gln). Glutaminyl-tRNA + L-Glutamate + Orthophosphate + ADP <=> L-Glutamyl-tRNA(Gln) + L-Glutamine + ATP + H2O (R03905, EC 6.3.5.7). Catalysed by aspartyl-tRNA(Asn)/glutamyl-tRNA(Gln) amidotransferase subunit A: gatA; aspartyl-tRNA(Asn)/glutamyl-tRNA(Gln) amidotransferase subunit B: gatB; aspartyl-tRNA(Asn)/glutamyl-tRNA(Gln) amidotransferase subunit C: gatC.
Glycine => Glycyl-tRNA(Gly). ATP + Glycine + tRNA(Gly) <=> AMP + Diphosphate + Glycyl-tRNA(Gly) (R03654, EC 6.1.1.14). Catalysed by glycyl-tRNA synthetase alpha chain: glyQ (H2674_26490).
L-Isoleucine => L-Isoleucyl-tRNA(Ile). ATP + L-Isoleucine + tRNA(Ile) <=> AMP + Diphosphate + L-Isoleucyl-tRNA(Ile) (R03656, EC 6.1.1.5). Catalysed by isoleucyl-tRNA synthetase: ileS (H2674_19295).
L-Leucine => L-Leucyl-tRNA. ATP + L-Leucine + tRNA(Leu) <=> AMP + Diphosphate + L-Leucyl-tRNA (R03657, EC 6.1.1.4). Catalysed by leucyl-tRNA synthetase: leuS (H2674_19040).
L-Lysine => L-Lysyl-tRNA. ATP + L-Lysine + tRNA(Lys) <=> AMP + Diphosphate + L-Lysyl-tRNA (R03658, EC 6.1.1.6). Catalysed by lysyl-tRNA synthetase, class II: lysS (H2674_16640).
L-Phenylalanine => L-Phenylalanyl-tRNA(Phe). ATP + L-Phenylalanine + tRNA(Phe) <=> AMP + Diphosphate + L-Phenylalanyl-tRNA(Phe) (R03660, EC 6.1.1.20). Catalysed by phenylalanyl-tRNA synthetase alpha chain: pheS (H2674_11395).
L-Proline => L-Prolyl-tRNA(Pro). ATP + L-Proline + tRNA(Pro) <=> AMP + Diphosphate + L-Prolyl-tRNA(Pro) (R03661, EC 6.1.1.15). Catalysed by prolyl-tRNA synthetase: proS (H2674_24575).
L-Serine => L-Seryl-tRNA(Ser). ATP + L-Serine + tRNA(Ser) <=> AMP + Diphosphate + L-Seryl-tRNA(Ser) (R03662, EC 6.1.1.11). Catalysed by seryl-tRNA synthetase: serS (H2674_03205).
L-Tryptophan => L-Tryptophanyl-tRNA(Trp). ATP + L-Tryptophan + tRNA(Trp) <=> AMP + Diphosphate + L-Tryptophanyl-tRNA(Trp) (R03664, EC 6.1.1.2). Catalysed by tryptophanyl-tRNA synthetase: trpS (H2674_19520).
L-Aspartate => L-Aspartyl-tRNA(Asp). tRNA(Asp) + L-Aspartate + ATP <=> L-Aspartyl-tRNA(Asp) + Diphosphate + AMP (R05577, EC 6.1.1.12). Catalysed by aspartyl-tRNA synthetase: aspS (H2674_23650).
L-Serine => L-Seryl-tRNA(Sec). ATP + L-Serine + tRNA(Sec) <=> AMP + Diphosphate + L-Seryl-tRNA(Sec) (R08218, EC 6.1.1.11). Catalysed by seryl-tRNA synthetase: serS.

Other genes on the map:
H2674_06335: tRNA-Asn [K14220]
H2674_03555: tRNA-Ile [K14227]
